A KEGG organism pathway
Organism: Capsicum annuum (peppers) (Eukaryotes > Plants > Eudicots > Nightshade family)
The steps and any description are KEGG's general ones. This genome's genes are matched to them by orthology.

Reactions
- Geranyl diphosphate => Myrcene. Geranyl diphosphate <=> Myrcene + Diphosphate (R02009, EC 4.2.3.15). Catalysed by (-)-camphene/tricyclene/(4S)-limonene/myrcene synthase: 107840093.
- (6E)-8-Hydroxygeraniol => (6E)-8-Oxogeranial. (6E)-8-Hydroxygeraniol + 2 NADP+ <=> (6E)-8-Oxogeranial + 2 NADPH + 2 H+ (R08499, EC 1.1.1.324). Catalysed by 8-hydroxygeraniol dehydrogenase: 107850273, 107849611, 107850275, 107850546, 107850545, 107851765, 107850276, 107850278.
- Geranyl diphosphate => (S)-Limonene. Geranyl diphosphate <=> (S)-Limonene + Diphosphate (R02013, EC 4.2.3.16). Catalysed by (-)-camphene/tricyclene/(4S)-limonene/myrcene synthase: 107840093.
- (-)-Menthone => (+)-Neomenthol. (+)-Neomenthol + NADP+ <=> (-)-Menthone + NADPH + H+ (R02548, EC 1.1.1.208). Catalysed by (+)-neomenthol dehydrogenase: 107879228, 107839156, 107839157, 107839158.
- Geranyl diphosphate => (-)-Camphene. Geranyl diphosphate <=> (-)-Camphene + Diphosphate (R09972, EC 4.2.3.117). Catalysed by (-)-camphene/tricyclene/(4S)-limonene/myrcene synthase: 107840093.

Name of this pathway: Monoterpenoid biosynthesis - Capsicum annuum (peppers)
KEGG pathway cann00902
Class: Metabolism > Metabolism of terpenoids and polyketides

Monoterpenoids (C10 terpenoids) are a group of terpenoids consisting of two isoprene units. They are derived from geranyl diphosphate (GPP). Most monoterpenoids are volatile oils with highly distinctive aromas and flavors, such as essential oils, turpentine, and oleoresins of coniferous plants. This map shows some examples. The monoterpene ketone l-menthone is specifically converted to l-menthol and d-neomenthol in mature peppermint leaves. The iridoids constitute a family of highly oxygenated monoterpenes, mixtures of which are present in many medicinal plants, such as valerian. They are derived from geraniol or nerol via oxidation of a terminal methyl group. The cyclopentane ring of loganin can itself be cleaved in a further P450-dependent step, leading to secologanin, which provides the carbon skeleton for many powerfully bioactive secondary metabolites of indole alkaloids.
